Carbohydrate metabolism > starch metabolism > biosynthesis > ISA1-ISA2 isoamylase-type starch debranching complex
Vaccinium macrocarpon, MapMan bin assignment (PLAZA 5.0)

Identifier: 3.2.2.6
Parent bin: Carbohydrate metabolism > starch metabolism > biosynthesis
Child terms with annotated genes: Carbohydrate metabolism > starch metabolism > biosynthesis > ISA1-ISA2 isoamylase-type starch debranching complex > component ISA2 (1)

Carbohydrate metabolism > starch metabolism > biosynthesis > ISA1-ISA2 isoamylase-type starch debranching complex > component ISA2 (1):
- vmacro14935
